Pathway: Carbapenem biosynthesis - Campylobacter rectus
KEGG pathway crx00332
Organism: Campylobacter rectus (Prokaryotes > Bacteria > Campylobacterota > Campylobacter)
Derived from the reference map by orthology, which does not show that the pathway is active here.
Class: Metabolism > Biosynthesis of other secondary metabolites

Reactions
L-Glutamate => L-Glutamyl 5-phosphate. ATP + L-Glutamate <=> ADP + L-Glutamyl 5-phosphate (R00239, EC 2.7.2.11). Catalysed by glutamate 5-kinase: proB (CRECT_2300).
L-Glutamyl 5-phosphate => L-Glutamate 5-semialdehyde. L-Glutamate 5-semialdehyde + Orthophosphate + NADP+ <=> L-Glutamyl 5-phosphate + NADPH + H+ (R03313, EC 1.2.1.41). Catalysed by glutamate-5-semialdehyde dehydrogenase: proA (CRECT_2302).
